Organism: Phaseolus vulgaris
Source: PlantRegMap
Method: promoter motif matches that lie in conserved elements or pass the FunTFBS conservation filter

Targets with a functional binding site (FunTFBS) (87):
Phvul.002G253900, Phvul.001G196100, Phvul.008G292500, Phvul.005G184200, Phvul.001G172400, Phvul.001G129500, Phvul.010G111200, Phvul.009G203100, Phvul.002G281600, Phvul.003G021600, Phvul.003G216800, Phvul.002G016700, Phvul.007G280300, Phvul.003G060600, Phvul.008G176900, Phvul.009G016100, Phvul.004G096800, Phvul.001G137700, Phvul.001G236800, Phvul.008G230600, Phvul.004G029100, Phvul.011G100600, Phvul.004G171900, Phvul.001G242500, Phvul.009G028900,
Phvul.006G030200, Phvul.004G038000, Phvul.009G092600, Phvul.007G013200, Phvul.007G109700, Phvul.007G216700, Phvul.009G184300, Phvul.006G047600, Phvul.003G144500, Phvul.011G171800, Phvul.009G063100, Phvul.007G094300, Phvul.011G038200, Phvul.002G299100, Phvul.003G054800, Phvul.011G012400, Phvul.008G190700, Phvul.001G022300, Phvul.002G028800, Phvul.001G216600, Phvul.006G105700, Phvul.001G086200, Phvul.001G161900, Phvul.009G252200, Phvul.003G187000,
Phvul.006G169700, Phvul.001G165300, Phvul.007G156900, Phvul.008G094100, Phvul.005G022100, Phvul.001G157600, Phvul.008G277200, Phvul.006G192100, Phvul.001G058800, Phvul.011G211500, Phvul.008G018100, Phvul.007G183900, Phvul.008G292400, Phvul.010G112500, Phvul.004G013900, Phvul.002G126400, Phvul.009G248100, Phvul.009G146200, Phvul.002G147300, Phvul.001G086100, Phvul.002G318700, Phvul.003G265800, Phvul.008G255300, Phvul.008G077100, Phvul.006G167400,
Phvul.002G222100, Phvul.001G149500, Phvul.002G203900, Phvul.003G047700, Phvul.003G201600, Phvul.003G095200, Phvul.007G114400, Phvul.003G186700, Phvul.011G026700, Phvul.009G093600, Phvul.009G254200, Phvul.003G116300

Targets with a motif in a conserved element (262):
Phvul.007G218200, Phvul.003G065900, Phvul.009G144200, Phvul.009G094200, Phvul.011G006000, Phvul.007G031800, Phvul.008G179300, Phvul.001G171100, Phvul.005G008600, Phvul.009G045300, Phvul.011G076800, Phvul.001G031800, Phvul.011G150500, Phvul.011G034800, Phvul.010G053600, Phvul.008G056200, Phvul.008G278600, Phvul.001G001500, Phvul.008G289800, Phvul.002G315700, Phvul.011G067200, Phvul.002G223900, Phvul.002G066900, Phvul.002G207900, Phvul.007G199300,
Phvul.003G237800, Phvul.001G210000, Phvul.010G133600, Phvul.008G084400, Phvul.001G008400, Phvul.009G182400, Phvul.008G084500, Phvul.004G032000, Phvul.009G074700, Phvul.011G120900, Phvul.001G034100, Phvul.008G172700, Phvul.004G092900, Phvul.003G294100, Phvul.001G000500, Phvul.009G058500, Phvul.006G096800, Phvul.008G186500, Phvul.011G092900, Phvul.007G219200, Phvul.005G056200, Phvul.006G183100, Phvul.008G098900, Phvul.002G033900, Phvul.001G137100,
Phvul.008G084100, Phvul.002G058700, Phvul.008G010300, Phvul.006G040400, Phvul.009G025200, Phvul.005G137800, Phvul.002G245400, Phvul.001G250100, Phvul.008G137500, Phvul.002G122800, Phvul.006G160000, Phvul.002G304600, Phvul.010G158800, Phvul.004G092700, Phvul.008G211300, Phvul.007G178200, Phvul.008G222400, Phvul.002G186600, Phvul.005G111200, Phvul.005G021200, Phvul.008G062000, Phvul.010G064200, Phvul.003G135100, Phvul.002G123900, Phvul.006G035400,
Phvul.011G174000, Phvul.007G036100, Phvul.005G169600, Phvul.007G025400, Phvul.010G108400, Phvul.002G062600, Phvul.001G094000, Phvul.007G055300, Phvul.007G163200, Phvul.006G101400, Phvul.002G277600, Phvul.004G082600, Phvul.006G157500, Phvul.003G085700, Phvul.011G035100, Phvul.005G020100, Phvul.005G117500, Phvul.002G088000, Phvul.005G107100, Phvul.001G216700, Phvul.001G170400, Phvul.011G024300, Phvul.009G144000, Phvul.009G194400, Phvul.002G322800,
Phvul.009G134800, Phvul.005G120700, Phvul.006G144300, Phvul.001G019600, Phvul.008G046700, Phvul.011G045600, Phvul.008G141400, Phvul.004G093200, Phvul.002G280500, Phvul.009G077000, Phvul.006G048800, Phvul.002G101200, Phvul.007G014700, Phvul.011G211400, Phvul.008G070400, Phvul.009G075200, Phvul.003G129800, Phvul.009G054200, Phvul.007G036200, Phvul.009G232800, Phvul.010G086600, Phvul.005G054400, Phvul.001G064800, Phvul.009G249500, Phvul.008G107800,
Phvul.010G075600, Phvul.009G090200, Phvul.001G264100, Phvul.006G139800, Phvul.009G154300, Phvul.005G038800, Phvul.007G037300, Phvul.001G244600, Phvul.006G059600, Phvul.006G133700, Phvul.008G255700, Phvul.001G100200, Phvul.002G176300, Phvul.006G007400, Phvul.010G041800, Phvul.007G180200, Phvul.002G262600, Phvul.005G084000, Phvul.011G124500, Phvul.003G004800, Phvul.001G158000, Phvul.006G013700, Phvul.008G094300, Phvul.009G253400, Phvul.011G216700,
Phvul.009G121300, Phvul.002G057300, Phvul.009G130500, Phvul.006G069300, Phvul.001G168100, Phvul.008G056800, Phvul.011G172900, Phvul.011G027200, Phvul.007G277300, Phvul.011G071500, Phvul.009G216800, Phvul.005G168300, Phvul.005G017000, Phvul.007G184400, Phvul.005G021500, Phvul.007G002300, Phvul.011G182100, Phvul.007G016500, Phvul.007G053500, Phvul.008G076900, Phvul.005G038900, Phvul.010G049900, Phvul.002G304800, Phvul.001G218700, Phvul.009G229500,
Phvul.003G139700, Phvul.010G002900, Phvul.011G056900, Phvul.002G268200, Phvul.007G007900, Phvul.006G033600, Phvul.004G080700, Phvul.011G056700, Phvul.011G214500, Phvul.002G018100, Phvul.008G051200, Phvul.003G233700, Phvul.005G088500, Phvul.008G090500, Phvul.002G055400, Phvul.003G180300, Phvul.003G042000, Phvul.009G021700, Phvul.006G170000, Phvul.002G320400, Phvul.003G200600, Phvul.008G189900, Phvul.005G003500, Phvul.007G189900, Phvul.008G034800,
Phvul.006G040300, Phvul.006G146100, Phvul.008G257700, Phvul.009G168000, Phvul.007G224200, Phvul.005G170000, Phvul.001G250300, Phvul.002G209200, Phvul.011G013900, Phvul.005G119100, Phvul.009G063200, Phvul.006G048400, Phvul.007G240100, Phvul.008G061000, Phvul.006G034100, Phvul.005G035200, Phvul.002G009700, Phvul.009G204500, Phvul.007G165200, Phvul.009G053600, Phvul.001G140200, Phvul.011G042800, Phvul.004G108100, Phvul.011G150600, Phvul.002G125100,
Phvul.009G021000, Phvul.009G055500, Phvul.002G036700, Phvul.003G164100, Phvul.011G065100, Phvul.001G053400, Phvul.007G091600, Phvul.001G197900, Phvul.006G210700, Phvul.002G161900, Phvul.006G104800, Phvul.007G014100, Phvul.001G047200, Phvul.009G118700, Phvul.005G043300, Phvul.003G030900, Phvul.007G101000, Phvul.007G091400, Phvul.003G065200, Phvul.009G074600, Phvul.008G248800, Phvul.004G141400, Phvul.003G084900, Phvul.003G289900, Phvul.005G165300,
Phvul.001G005500, Phvul.001G176000, Phvul.011G171100, Phvul.001G266100, Phvul.004G007300, Phvul.008G231200, Phvul.002G236500, Phvul.004G147800, Phvul.001G123400, Phvul.002G110500, Phvul.001G190400, Phvul.003G196000

Regulon: Phvul.010G054000 targets
